Phospholipid metabolism in Roseibium aggregatum

Class: Lipid metabolism. Proteins placed by automatic annotation (unreviewed entries).

Member: acyl phosphate:glycerol-3-phosphate acyltransferase (EC 2.3.1.275). Genes: plsY (LAL4801_00290, A0A0M6XYL0)
  an acyl phosphate + sn-glycerol 3-phosphate = a 1-acyl-sn-glycero-3-phosphate + phosphate [RHEA:34075]
Member: phosphate acyltransferase (EC 2.3.1.274). Genes: plsX (LAL4801_00047, A0A0M6XYD0)
  a fatty acyl-[ACP] + phosphate = an acyl phosphate + holo-[ACP] [RHEA:42292]
